Glycerolipid metabolism - Vagococcus zengguangii
KEGG pathway vao00561
Organism: Vagococcus zengguangii (Prokaryotes > Bacteria > Bacilli > Vagococcus)
Projected from a reference pathway through KEGG orthologs, so not all of it need apply to this organism.
Only part of this genome's gene assignments is listed here.
Class: Metabolism > Lipid metabolism

[Reactions]
- Glycerol => sn-Glycerol 3-phosphate. ATP + Glycerol <=> ADP + sn-Glycerol 3-phosphate (R00847, EC 2.7.1.30). Catalysed by glycerol kinase: glpK (FA707_02130), glpK (FA707_04340).
- Acyl phosphate + sn-Glycerol 3-phosphate => 1-Acyl-sn-glycerol 3-phosphate. Acyl phosphate + sn-Glycerol 3-phosphate <=> 1-Acyl-sn-glycerol 3-phosphate + Orthophosphate (R12241, EC 2.3.1.275). Catalysed by acyl phosphate:glycerol-3-phosphate acyltransferase: plsY (FA707_03870).
- Diglucosyldiacylglycerol => Glycerophosphoglycoglycerolipid. Phosphatidylglycerol + Diglucosyldiacylglycerol <=> 1,2-Diacyl-sn-glycerol + Glycerophosphoglycoglycerolipid (R05081, EC 2.7.8.20). Catalysed by lipoteichoic acid synthase: FA707_01760.
- alpha-Kojibiosyldiacylglycerol => Glycerophosphoglycoglycerolipid. Phosphatidylglycerol + alpha-Kojibiosyldiacylglycerol <=> 1,2-Diacyl-sn-glycerol + Glycerophosphoglycoglycerolipid (R10849, EC 2.7.8.20). Catalysed by lipoteichoic acid synthase: FA707_01760.
- Glycerone => Glycerone phosphate. Phosphoenolpyruvate + Glycerone <=> Pyruvate + Glycerone phosphate (R01012, EC 2.7.1.121). Catalysed by phosphoenolpyruvate---glycerone phosphotransferase subunit DhaK: dhaK (FA707_04685); phosphoenolpyruvate---glycerone phosphotransferase subunit DhaL: dhaL (FA707_04690); phosphoenolpyruvate---glycerone phosphotransferase subunit DhaM: dhaM (FA707_04680).
- Acyl-[acyl-carrier protein] => Acyl phosphate. Acyl-[acyl-carrier protein] + Orthophosphate <=> Acyl phosphate + Acyl-carrier protein (R12240, EC 2.3.1.274). Catalysed by phosphate acyltransferase: plsX (FA707_06740).
